L-arginine degradation I (arginase pathway)

Organism: Brassica oleracea var. oleracea
Source: Boleracea_oleraceaCyc enzyme list, placed on PMN pathways by enzyme name (computationally predicted pathway/genome database)

Identifier: ARGASEDEG-PWY
Synonyms: L-arginase degradative pathway; L-glutamate biosynthesis
Pathway class: L-arginine Degradation; L-glutamate Biosynthesis
Evidence in the reference record: computational

Summary (from the reference record of this pathway):
General Background Arginase-mediated L-arginine degradation is widely distributed in the biosphere, and is found in all primary kingdoms [PMID 8759304]. The first step in this process, catalyzed by the enzyme arginase, is the hydrolysis of L-arginine to form L-ornithine and urea. There are many variations of the arginase pathway, since the fate of the products of the arginase reaction may be different in different organisms. Variants of arginase-based L-arginine-degradation pathways include arginine degradation I (arginase pathway), arginine degradation VI (arginase 2 pathway), and arginine degradation VII (arginase 3 pathway). About This Pathway This variant is the "classical" arginase pathway, having the widest distribution. The pathway is found in mammals as well as many bacteria. In this pathway L-arginine is converted into L-glutamate in a series of three steps; following the initial step, catalyzed by arginase, L-ornithine is converted to L-glutamate γ-semialdehyde by ornithine aminotransferase (OAT). L-glutamate γ-semialdehyde undergoes a spontaneous conversion to (S)-1-pyrroline-5-carboxylate, which is then converted in the third step, catalyzed by Δ-1-pyrroline-5-carboxylate dehydrogenase, to L-glutamate. In a subsequent step glutamate dehydrogenase (GDH) removes the amino group from L-glutamate, generating 2-oxoglutarate, which is fed to the TCA cycle (see glutamate degradation I). Such conversion into L-glutamate is a common route for the degradation of amino acids, including L-glutamine, L-histidine, and L-proline (see the pathways glutamine degradation I, histidine degradation I and proline degradation). In mammals, the enzymes catalyzing the reactions of this pathway are present in the mitochondrial matrix. There are two isoforms of mammalian arginases - a mitochondrial form, including the humane arginase type 2, and a cytosolic form, which includes the human arginase type 1. The cytosolic arginases, however, are believed to be involved mostly in the urea cycle (see urea cycle) [PMID 6408859], although this notion has been questioned [PMID 15050972]. Human arginases were found in many tissues, including kidney and prostate, brain, skeletal muscle, placenta, lung, mammary gland, macrophage, uterus, testis, and gut [PMID 9256072, 15050972]. In prokaryotes, this pathway is used for the catabolism of L-arginine as either a carbon or a nitrogen source. Arginases have been detected in and characterized from several species, including bacilii [PMID 2029528, 7540694], agrobacteria [PMID 3758074, 3957872], cyanobacteria [PMID 100070, 10648527], Proteus spp. [PMID 4579440], Thermus aquaticus [PMID 64178], and mycobacteria [PMID 13192096]. However, in most of these cases the fate of L-ornithine is not known [PMID 3534538]. In some cases L-arginine can can be utilized by the organism as both carbon and nitrogen source, while in others it is used only as a nitrogen source. In addition, some organisms possess the enzyme urease, which converts the urea formed by arginase into carbon monoxide and ammonia, a favorite nitrogen source. In some strains, such as Bacillus licheniformis, the pathway is subject to strong catabolite repression during growth on glucose [PMID 5674049]. In some strains, the pathway is also subject to nitrogen catabolite repression. Such regulation is species specific and is not universal [PMID 6124533]. Although this pathway was not originally believed to act in plants, later studies provided evidence for its existence [PMID 18419821, 18621980]. For example, in Pinus sylvestris (Scots pine), this pathway appears to be required to provide the glutamate that is needed for glutamine biosynthesis during the early stages of seed germination [PMID 18621980]. However, further work will be required to determine if this is the only pathway that operates in plants, or whether additional pathways such as arginine degradation VI (arginase 2 pathway) can also contribute to arginine degradation [PMID 18419821, 9576796].

Steps:
1. H2O + L-arginine => urea + L-ornithine (EC 3.5.3.1; ARGINASE-RXN)
   enzyme: arginase, encoded by Bo3g047110
2. L-ornithine + 2-oxoglutarate => L-glutamate + L-glutamate 5-semialdehyde (EC 2.6.1.13; ORNITHINE-GLU-AMINOTRANSFERASE-RXN)
   enzyme: ornithine aminotransferase, encoded by Bo7g074100, Bo9g063030
3. L-glutamate 5-semialdehyde + H2O + NAD+ => L-glutamate + NADH + 2 H+ (EC 1.2.1.88; RXN-14116)
   enzyme: 1-pyrroline-5-carboxylate dehydrogenase, encoded by Bo3g107500, Bo4g025890, Bo8g090060, Bo2g164220, Bo4g115560, Bo4g188600, Bo2g164240, Bo2g164230, Bo3g034470

Genes (12): Bo3g047110, Bo7g074100, Bo9g063030, Bo3g107500, Bo4g025890, Bo8g090060, Bo2g164220, Bo4g115560, Bo4g188600, Bo2g164240, Bo2g164230, Bo3g034470
